A KEGG organism pathway
Organism: Octadecabacter antarcticus (Prokaryotes > Bacteria > Alphaproteobacteria > Octadecabacter)
Projected from a reference pathway through KEGG orthologs, so not all of it need apply to this organism.

Reaction sequence 1
1. UDP-glucose => UDP-glucuronate. UDP-glucose + H2O + 2 NAD+ <=> UDP-glucuronate + 2 NADH + 2 H+ (R00286, EC 1.1.1.22). Catalysed by UDPglucose 6-dehydrogenase: ugd (OAN307_c47300).
2. UDP-glucuronate <=> UDP-D-galacturonate (R01385, EC 5.1.3.6). Catalysed by UDP-glucuronate 4-epimerase: lspL (OAN307_c47290).

Further reactions
  D-Glucuronolactone <=> D-Glucarate. D-Glucuronolactone + NAD+ + 2 H2O <=> D-Glucarate + NADH + H+ (R02957, EC 1.2.1.3). Catalysed by aldehyde dehydrogenase (NAD+): OAN307_c09540, OAN307_c06940, OAN307_c20630, puuC (OAN307_c38320).
  2,5-Dioxopentanoate <=> 2-Oxoglutarate. 2,5-Dioxopentanoate + NADP+ + H2O <=> 2-Oxoglutarate + NADPH + H+ (R00264, EC 1.2.1.3). Catalysed by aldehyde dehydrogenase (NAD+): OAN307_c09540, OAN307_c06940, OAN307_c20630, puuC.
  D-Galacturonate => D-Galactaro-1,5-lactone. D-Galacturonate + NAD+ <=> D-Galactaro-1,5-lactone + NADH + H+ (R10841, EC 1.1.1.203). Catalysed by uronate dehydrogenase: OAN307_c06980.
  D-Galactaro-1,4-lactone <=> 5-Dehydro-4-deoxy-D-glucarate (R10847, EC 5.5.1.27). Catalysed by D-galactarolactone cycloisomerase: OAN307_c19320.
  L-Arabinonate <=> 2-Dehydro-3-deoxy-L-arabinonate. L-Arabinonate <=> 2-Dehydro-3-deoxy-L-arabinonate + H2O (R02522, EC 4.2.1.25). Catalysed by L-arabonate dehydrase: ilvD2 (OAN307_c48600).

This pathway is Ascorbate and aldarate metabolism - Octadecabacter antarcticus.
KEGG pathway oat00053
Class: Metabolism > Carbohydrate metabolism

Modules complete in this genome
  UDP-GlcA/GalA biosynthesis, UDP-Glc => UDP-GlcA => UDP-GalA (M00999)
